One subsystem of EMBL GEMs Sphingopyxis granuli TFA, a genome-scale metabolic model of Sphingopyxis granuli TFA: 18 reactions and 20 genes.
The model file names no subsystems; reactions are grouped by the subsystem or pathway that their identifiers have in BiGG, VMH, KEGG or MetaCyc, so a group may be only a fragment of its pathway.

reaction | equation | compartment | EC | gene rule | PMID
Alcohol dehydrogenase (ethanol, NADP) | Ethanol + Nicotinamide adenine dinucleotide phosphate <=> Acetaldehyde + H+ + Nicotinamide adenine dinucleotide phosphate - reduced | cytosol | 1.1.1.1, 1.1.1.184, 1.1.1.2 | WP_013846844.1 or WP_082737185.1 | -
Enolase | D-Glycerate 2-phosphate <=> H2O + Phosphoenolpyruvate | cytosol | 4.2.1.11 | WP_067180373.1 or WP_067183976.1 | -
Pyruvate kinase | ADP + H+ + Phosphoenolpyruvate => ATP + Pyruvate | cytosol | 2.7.1.40 | WP_067182587.1 or WP_067186938.1 | -
Phosphoenolpyruvate synthase | ATP + H2O + Pyruvate => AMP + 2 H+ + Phosphoenolpyruvate + Phosphate | cytosol | 2.7.9.2 | WP_030090317.1 | -
Glucose 6 phosphate isomerase | Beta D glucose 6 phosphate <=> D-Fructose 6-phosphate | cytosol | 5.3.1.9 | WP_067183201.1 | -
Phosphofructokinase | ATP + D-Fructose 6-phosphate => ADP + D-Fructose 1,6-bisphosphate + H+ | cytosol | 2.7.1.11 | WP_030090330.1 | -
Fructose-bisphosphate aldolase | D-Fructose 1,6-bisphosphate <=> Dihydroxyacetone phosphate + Glyceraldehyde 3-phosphate | cytosol | 4.1.2.13 | WP_082737202.1 | -
Triose-phosphate isomerase | Dihydroxyacetone phosphate <=> Glyceraldehyde 3-phosphate | cytosol | 5.3.1.1 | WP_067183104.1 or WP_067183527.1 | -
Glyceraldehyde-3-phosphate dehydrogenase | Glyceraldehyde 3-phosphate + Nicotinamide adenine dinucleotide + Phosphate <=> 3-Phospho-D-glyceroyl phosphate + H+ + Nicotinamide adenine dinucleotide - reduced | cytosol | 1.2.1.59 | WP_067183525.1 | -
Phosphoglycerate kinase | 3-Phospho-D-glycerate + ATP <=> 3-Phospho-D-glyceroyl phosphate + ADP | cytosol | 2.7.2.3 | WP_067183527.1 | -
Fructose-bisphosphatase | D-Fructose 1,6-bisphosphate + H2O => D-Fructose 6-phosphate + Phosphate | cytosol | 3.1.3.11 | WP_067180187.1 or WP_067186401.1 | -
Glucose-6-phosphate isomerase | D-Glucose 6-phosphate <=> D-Fructose 6-phosphate | cytosol | 5.3.1.9 | WP_067183201.1 | -
Hexokinase (D-glucose:ATP) | ATP + D-Glucose => ADP + D-Glucose 6-phosphate + H+ | cytosol | 2.7.1.2 | WP_067182994.1 | -
PEPCK re | GTP + Oxaloacetate => CO2 + GDP + Phosphoenolpyruvate | cytosol | 4.1.1.32 | WP_037446505.1 | -
Phosphoglycerate mutase | D-Glycerate 2-phosphate <=> 3-Phospho-D-glycerate | cytosol | 5.4.2.12 | WP_067179891.1 or WP_067180102.1 | -
Glycogen phosphorylase | Glycogen + Phosphate => D-Glucose 1-phosphate | cytosol | - | - | -
Glucose-1-phosphate adenylyltransferase | ATP + D-Glucose 1-phosphate + H+ => ADPglucose + Diphosphate | cytosol | 2.7.7.27 | WP_067181009.1 | -
Glycogen synthase (ADPGlc) | ADPglucose => ADP + Glycogen + H+ | cytosol | 2.4.1.21 | - | -

Subsystem: Glycolysis / Gluconeogenesis